Organism: Olea europaea
Source: MapMan bin assignment (PLAZA 5.0)

Genes assigned to this bin (1):
- Oeu021091.2

MapMan bin: Secondary metabolism > terpenoids > terpene biosynthesis > isopentenyl phosphate kinase
Identifier: 9.1.4.1
Parent bin: Secondary metabolism > terpenoids > terpene biosynthesis
